Clusters of the STRING functional association network
Organism: Stutzerimonas balearica DSM 6083

Mixed, incl. MotA/TolQ/ExbB proton channel family, and Signal-anchor: AJE16746.1, AJE16747.1, AJE16748.1, AJE16749.1, AJE16750.1, AJE16751.1
Porin activity, and Protein stabilization: AJE13893.1, AJE13894.1, AJE17343.1, AJE14372.1, AJE14452.1, AJE14521.1, AJE14570.1, AJE14667.1, AJE14668.1, AJE14954.1, AJE15114.1, AJE15321.1, AJE15332.1, AJE15899.1, AJE15916.1, AJE15923.1, AJE16136.1, AJE16348.1, AJE16425.1, AJE16719.1
Porin activity, and Protein stabilization: AJE17343.1, AJE14452.1, AJE14521.1, AJE14570.1, AJE14954.1, AJE15114.1, AJE15332.1, AJE15899.1, AJE15916.1, AJE15923.1, AJE16136.1, AJE16348.1, AJE16425.1, AJE16719.1
Porin activity: AJE17343.1, AJE14570.1, AJE14954.1, AJE15114.1, AJE15332.1, AJE15923.1, AJE16136.1, AJE16719.1
Mixed, incl. Protein of unknown function (DUF3325), and PepSY-associated TM region: AJE15528.1, AJE15529.1, AJE15530.1, AJE15531.1, AJE15532.1
Mixed, incl. Efflux transmembrane transporter activity, and Xenobiotic transmembrane transporter activity: AJE14054.1, AJE14055.1, AJE14056.1, AJE14093.1, AJE14094.1, AJE14095.1, AJE14096.1, AJE14097.1, AJE14098.1, AJE14213.1, AJE14214.1, AJE14215.1, AJE14216.1, AJE14217.1, AJE14676.1, AJE14677.1, AJE14678.1, AJE15206.1, AJE15283.1, AJE15285.1, AJE15286.1, AJE15287.1, AJE15288.1, AJE15289.1, AJE15290.1, AJE15291.1, AJE15303.1, AJE15304.1, AJE15305.1, AJE15307.1, AJE15308.1, AJE15309.1, AJE15310.1, AJE15544.1, AJE15545.1, AJE15546.1, AJE15547.1, AJE15746.1, AJE15995.1, AJE15996.1, AJE15997.1, AJE16909.1, AJE17013.1, AJE17014.1, AJE17015.1, AJE17143.1
Mixed, incl. Efflux transmembrane transporter activity, and Biotin-lipoyl like: AJE14054.1, AJE14055.1, AJE14056.1, AJE14096.1, AJE14213.1, AJE14214.1, AJE14215.1, AJE14216.1, AJE14217.1, AJE14676.1, AJE14677.1, AJE14678.1, AJE15283.1, AJE15285.1, AJE15286.1, AJE15287.1, AJE15288.1, AJE15289.1, AJE15290.1, AJE15291.1, AJE15303.1, AJE15304.1, AJE15305.1, AJE15307.1, AJE15308.1, AJE15309.1, AJE15310.1, AJE15544.1, AJE15545.1, AJE15546.1, AJE15547.1, AJE15746.1, AJE15995.1, AJE15996.1, AJE15997.1, AJE16909.1, AJE17013.1, AJE17014.1, AJE17015.1
Mixed, incl. Efflux transmembrane transporter activity, and Biotin-lipoyl like: AJE14054.1, AJE14055.1, AJE14056.1, AJE14096.1, AJE14213.1, AJE14214.1, AJE14215.1, AJE14216.1, AJE14217.1, AJE14676.1, AJE14677.1, AJE14678.1, AJE15303.1, AJE15304.1, AJE15305.1, AJE15307.1, AJE15308.1, AJE15309.1, AJE15310.1, AJE15544.1, AJE15545.1, AJE15546.1, AJE15547.1, AJE15746.1, AJE16909.1, AJE17013.1, AJE17014.1, AJE17015.1
Efflux transmembrane transporter activity, and AcrB/AcrD/AcrF family: AJE14054.1, AJE14055.1, AJE14056.1, AJE14096.1, AJE15303.1, AJE15304.1, AJE15305.1, AJE15307.1, AJE15308.1, AJE15309.1, AJE15310.1, AJE15544.1, AJE15545.1, AJE15546.1, AJE15547.1, AJE15746.1, AJE16909.1, AJE17013.1, AJE17014.1, AJE17015.1
Efflux transmembrane transporter activity, and Biotin-lipoyl like: AJE14096.1, AJE15303.1, AJE15304.1, AJE15305.1, AJE15307.1, AJE15308.1, AJE15309.1, AJE15310.1, AJE16909.1, AJE17013.1, AJE17014.1, AJE17015.1
beta-Lactam resistance: AJE14096.1, AJE16909.1, AJE17013.1, AJE17014.1, AJE17015.1
Mixed, incl. Copper binding periplasmic protein CusF, and AcrB/AcrD/AcrF family: AJE14054.1, AJE14055.1, AJE14056.1, AJE15544.1, AJE15545.1, AJE15546.1, AJE15547.1
Mixed, incl. Adenine transport, and AcrB/AcrD/AcrF family: AJE14213.1, AJE14214.1, AJE14215.1, AJE14216.1, AJE14217.1
Mixed, incl. Rhamnose metabolism, and Palmitate: AJE15285.1, AJE15286.1, AJE15287.1, AJE15288.1, AJE15289.1, AJE15290.1, AJE15291.1
Mixed, incl. Sulfite exporter TauE/SafE, and Barrel-sandwich domain of CusB or HlyD membrane-fusion: AJE14093.1, AJE14094.1, AJE14095.1, AJE14097.1, AJE14098.1, AJE15206.1, AJE17143.1
Mixed, incl. Iron ion transmembrane transport, and Small Multidrug Resistance protein: AJE14303.1, AJE14304.1, AJE14305.1, AJE14306.1, AJE14307.1, AJE14308.1, AJE14309.1, AJE14310.1, AJE14633.1, AJE14634.1, AJE14635.1, AJE14636.1, AJE14637.1, AJE14640.1, AJE14641.1
Mixed, incl. 4Fe-4S binding domain, and Iron ion transmembrane transporter activity: AJE14303.1, AJE14304.1, AJE14305.1, AJE14306.1, AJE14307.1
Mixed, incl. EamA-like transporter family, and Endonuclease activity: AJE14633.1, AJE14634.1, AJE14635.1, AJE14636.1, AJE14637.1
Cilium, and Membrane MotB of proton-channel complex MotA/MotB: AJE13724.1, AJE14762.1, AJE14763.1, AJE14764.1, flgB, AJE14768.1, AJE14769.1, AJE14770.1, flgF, flgG, flgH, flgI, AJE14775.1, flgK, AJE14777.1, AJE17370.1, AJE15035.1, AJE15036.1, AJE15037.1, AJE15743.1, AJE15744.1, AJE15768.1, AJE15769.1, AJE15770.1, AJE15781.1, AJE15782.1, AJE15788.1, motC, fliA, AJE15795.1, flhF, flhA, flhB, AJE15800.1, fliQ, fliP, AJE15803.1, fliN, AJE15805.1, AJE15806.1, AJE15807.1, AJE15811.1, fliI, AJE15813.1, AJE15814.1, AJE15815.1, fliE, AJE16888.1, AJE16889.1
Flagellar assembly: AJE13724.1, AJE14762.1, AJE14763.1, AJE14764.1, flgB, AJE14768.1, AJE14769.1, AJE14770.1, flgF, flgG, flgH, flgI, AJE14775.1, flgK, AJE14777.1, AJE17370.1, AJE15035.1, AJE15036.1, AJE15037.1, AJE15743.1, AJE15744.1, AJE15781.1, AJE15788.1, motC, fliA, flhA, flhB, AJE15800.1, fliQ, fliP, AJE15803.1, fliN, AJE15805.1, AJE15806.1, AJE15807.1, AJE15811.1, fliI, AJE15813.1, AJE15814.1, AJE15815.1, fliE, AJE16888.1, AJE16889.1
Cilium: AJE13724.1, AJE14762.1, AJE14763.1, AJE14764.1, flgB, AJE14768.1, AJE14769.1, AJE14770.1, flgF, flgG, flgH, flgI, AJE14775.1, flgK, AJE14777.1, AJE17370.1, AJE15035.1, AJE15036.1, AJE15037.1, AJE15781.1, fliA, flhA, flhB, AJE15800.1, fliQ, fliP, AJE15803.1, fliN, AJE15805.1, AJE15806.1, AJE15807.1, AJE15811.1, fliI, AJE15813.1, AJE15814.1, AJE15815.1, fliE
Cilium: AJE14764.1, flgB, AJE14768.1, AJE14769.1, AJE14770.1, flgF, flgG, flgH, flgI, AJE14775.1, flgK, AJE14777.1, AJE17370.1, AJE15035.1, AJE15036.1, AJE15037.1, flhA, flhB, AJE15800.1, fliQ, fliP, AJE15803.1, fliN, AJE15805.1, AJE15806.1, AJE15807.1, AJE15811.1, fliI, AJE15813.1, AJE15814.1, AJE15815.1, fliE
Cilium: AJE14764.1, flgB, AJE14768.1, AJE14769.1, AJE14770.1, flgF, flgG, flgH, flgI, AJE14775.1, flgK, flhA, flhB, AJE15800.1, fliQ, fliP, AJE15803.1, fliN, AJE15805.1, fliI, AJE15813.1, AJE15814.1, AJE15815.1, fliE
Cytoskeletal motor activity, and Bacterial-type flagellum organization: flhB, AJE15800.1, fliQ, fliP, AJE15803.1, fliN, AJE15805.1, fliI, AJE15813.1, AJE15814.1, AJE15815.1, fliE
Cytoskeletal motor activity: fliN, AJE15805.1, fliI, AJE15813.1, AJE15814.1, AJE15815.1, fliE
Bacterial flagellum protein export, and Bacterial flagellum: flhB, AJE15800.1, fliQ, fliP, AJE15803.1
Mixed, incl. Helicase superfamily c-terminal domain, and Ribonuclease activity: rph, AJE13985.1, AJE17355.1, AJE14066.1, AJE14068.1, nnrD, rnr, AJE14165.1, rlmE, rnd, rne, cobB, deaD, map, AJE15968.1, AJE16063.1, AJE16095.1, rapA, AJE16195.1, AJE16365.1, rhlB, AJE16551.1, AJE16718.1, AJE16808.1, AJE16919.1, rhlE, rnpA
Bacterial-type flagellum basal body, rod, and Flagellar basal body rod FlgEFG protein C-terminal: flgB, AJE14768.1, AJE14769.1, AJE14770.1, flgF, flgG, flgH, flgI
Mixed, incl. RNA helicase activity, and Cold shock protein domain: rph, AJE13985.1, AJE17355.1, AJE14068.1, nnrD, rnr, rlmE, rnd, rne, deaD, map, AJE15968.1, AJE16063.1, AJE16195.1, AJE16365.1, rhlB, AJE16718.1, AJE16808.1, rhlE, rnpA
Mixed, incl. RNA helicase activity, and Maturation of SSU-rRNA from tricistronic rRNA transcript (SSU-rRNA, 5.8S rRNA, LSU-rRNA): AJE13985.1, AJE17355.1, AJE14068.1, nnrD, rlmE, deaD, map, AJE15968.1, AJE16195.1, AJE16365.1, rhlB, AJE16718.1, AJE16808.1, rhlE
Secreted, and Bacterial-type flagellum hook: AJE14777.1, AJE17370.1, AJE15035.1, AJE15036.1, AJE15037.1
Ribosomal large subunit assembly, and FtsJ-like methyltransferase: rlmE, deaD, map, AJE15968.1, AJE16808.1
Membrane MotB of proton-channel complex MotA/MotB , and MotA/TolQ/ExbB proton channel family: AJE15743.1, AJE15744.1, AJE15788.1, motC, AJE16888.1, AJE16889.1
Mixed, incl. Signal recognition particle binding, and Cis-regulatory region sequence-specific DNA binding: AJE15768.1, AJE15769.1, AJE15770.1, AJE15795.1, flhF
Taxis: AJE13563.1, AJE13759.1, AJE13916.1, AJE14160.1, AJE14486.1, AJE14520.1, AJE14765.1, AJE14766.1, AJE14903.1, AJE15021.1, AJE15059.1, AJE15060.1, AJE15149.1, AJE15180.1, AJE15229.1, AJE15320.1, AJE15504.1, AJE15524.1, AJE15785.1, AJE15786.1, cheB, AJE15791.1, AJE15792.1, AJE15793.1, AJE15842.1, AJE15844.1, AJE16103.1, AJE16105.1, AJE16106.1, AJE16163.1, AJE17406.1, AJE16655.1, AJE16666.1, AJE16676.1, AJE16959.1, AJE16960.1, AJE17020.1, AJE17021.1, AJE17022.1, AJE17023.1, AJE17024.1, AJE17025.1, AJE17026.1, AJE17027.1
Taxis, and Methyltransferase, chemotaxis proteins: AJE13563.1, AJE13759.1, AJE13916.1, AJE14160.1, AJE14486.1, AJE14520.1, AJE14765.1, AJE14766.1, AJE14903.1, AJE15021.1, AJE15149.1, AJE15180.1, AJE15229.1, AJE15320.1, AJE15504.1, AJE15524.1, AJE15785.1, AJE15786.1, cheB, AJE15791.1, AJE15792.1, AJE15793.1, AJE15842.1, AJE15844.1, AJE16103.1, AJE16105.1, AJE17406.1, AJE16655.1, AJE16666.1, AJE16959.1, AJE16960.1, AJE17020.1, AJE17021.1, AJE17022.1, AJE17023.1, AJE17024.1, AJE17025.1, AJE17026.1, AJE17027.1
Bacterial chemotaxis: AJE13563.1, AJE13759.1, AJE13916.1, AJE14160.1, AJE14486.1, AJE14520.1, AJE14765.1, AJE14766.1, AJE14903.1, AJE15021.1, AJE15149.1, AJE15320.1, AJE15524.1, AJE15785.1, AJE15786.1, cheB, AJE15791.1, AJE15792.1, AJE15793.1, AJE15842.1, AJE15844.1, AJE16105.1, AJE17406.1, AJE16655.1, AJE16959.1, AJE16960.1
Bacterial chemotaxis: AJE13563.1, AJE13759.1, AJE14160.1, AJE14520.1, AJE14765.1, AJE14766.1, AJE14903.1, AJE15021.1, AJE15320.1, AJE15785.1, AJE15786.1, cheB, AJE15791.1, AJE15792.1, AJE15793.1, AJE15842.1, AJE16105.1, AJE17406.1, AJE16655.1, AJE16959.1, AJE16960.1
Bacterial chemotaxis: AJE13563.1, AJE14520.1, AJE14765.1, AJE14766.1, AJE14903.1, AJE15021.1, AJE15320.1, AJE15785.1, AJE15786.1, cheB, AJE15791.1, AJE15842.1, AJE17406.1, AJE16655.1, AJE16959.1, AJE16960.1
Mixed, incl. Two component signalling adaptor domain, and Protein deamination: AJE13563.1, AJE14520.1, AJE14765.1, AJE14903.1, AJE15320.1, AJE15785.1, AJE15786.1, cheB, AJE15791.1, AJE15842.1, AJE16655.1
